Isopentenyl diphosphate biosynthesis via DXP pathway in Pseudodesulfovibrio piezophilus C1TLV30

Class: Isoprenoid biosynthesis. Proteins placed by automatic annotation (unreviewed entries).

Sub-pathway: isopentenyl diphosphate from 1-deoxy-D-xylulose 5-phosphate
Step 1 of 6: 1-deoxy-D-xylulose-5-phosphate reductoisomerase (EC 1.1.1.267). Genes: dxr (BN4_10004, M1WMW7)
  2-C-methyl-D-erythritol 4-phosphate + NADP(+) = 1-deoxy-D-xylulose 5-phosphate + NADPH + H(+) [RHEA:13717]
Step 3 of 6: 4-(cytidine 5'-diphospho)-2-C-methyl-D-erythritol kinase (EC 2.7.1.148). Genes: ispE (BN4_11076, M1WVB9)
  4-CDP-2-C-methyl-D-erythritol + ATP = 4-CDP-2-C-methyl-D-erythritol 2-phosphate + ADP + H(+) [RHEA:18437]
Step 4 of 6: 2-C-methyl-D-erythritol 2,4-cyclodiphosphate synthase (EC 4.6.1.12); 2-C-methyl-D-erythritol 4-phosphate cytidylyltransferase (EC 2.7.7.60). Genes: ispDF (BN4_11828, M1WWC5)
  4-CDP-2-C-methyl-D-erythritol 2-phosphate = 2-C-methyl-D-erythritol 2,4-cyclic diphosphate + CMP [RHEA:23864]
  2-C-methyl-D-erythritol 4-phosphate + CTP + H(+) = 4-CDP-2-C-methyl-D-erythritol + diphosphate [RHEA:13429]
Step 5 of 6: (E)-4-hydroxy-3-methylbut-2-enyl-diphosphate synthase (flavodoxin) (EC 1.17.7.3). Genes: ispG (BN4_11482, M1WS50)
  (2E)-4-hydroxy-3-methylbut-2-enyl diphosphate + oxidized [flavodoxin] + H2O + 2 H(+) = 2-C-methyl-D-erythritol 2,4-cyclic diphosphate + reduced [flavodoxin] [RHEA:43604]
Step 6 of 6: 4-hydroxy-3-methylbut-2-enyl diphosphate reductase (EC 1.17.7.4). Genes: ispH (BN4_11473, M1WVS2)
  dimethylallyl diphosphate + 2 oxidized [2Fe-2S]-[ferredoxin] + H2O = (2E)-4-hydroxy-3-methylbut-2-enyl diphosphate + 2 reduced [2Fe-2S]-[ferredoxin] + 2 H(+) [RHEA:24825]
  isopentenyl diphosphate + 2 oxidized [2Fe-2S]-[ferredoxin] + H2O = (2E)-4-hydroxy-3-methylbut-2-enyl diphosphate + 2 reduced [2Fe-2S]-[ferredoxin] + 2 H(+) [RHEA:24488]
